Root elongation

Organism: Oryza officinalis
Source: Plant Reactome R-OOF-9675508

Inferred computationally, by protein orthology, from the curated rice pathway; names of forms and residue numbers follow that pathway's proteins.

Part of: Root structure development

Steps (the source gives no order):

1. Expression of ARF1
Outputs: Homologues of ARF1
Compartment: nucleoplasm
Where:
  Homologues of ARF1 = any of OfLcomp3170_c1_seq17, OfLcomp14499_c0_seq1, OfLcomp3170_c1_seq104, OfLcomp3170_c1_seq71, OfLcomp5642_c0_seq1, OfLcomp3170_c1_seq14, OfLcomp3170_c1_seq110

2. Expression of MPK3
Outputs: Homologues of MPK3
Compartment: nucleoplasm
Where:
  Homologues of MPK3 = any of OfLcomp3974_c0_seq1, OfLcomp16595_c0_seq1, OfLcomp16595_c0_seq2, OfLcomp10175_c0_seq1

3. Expression of MPK6
Outputs: Homologues of MPK3
Compartment: nucleoplasm
Activators (+): IAA
Where:
  IAA = indole-3-acetic acid

Genes (11): OfLcomp10175_c0_seq1, OfLcomp14499_c0_seq1, OfLcomp16595_c0_seq1, OfLcomp16595_c0_seq2, OfLcomp3170_c1_seq104, OfLcomp3170_c1_seq110, OfLcomp3170_c1_seq14, OfLcomp3170_c1_seq17, OfLcomp3170_c1_seq71, OfLcomp3974_c0_seq1, OfLcomp5642_c0_seq1